KDO(2)-lipid A biosynthesis in Roseovarius marisflavi

Class: Glycolipid biosynthesis. Proteins placed by automatic annotation (unreviewed entries).

Other members. Genes: acpP (SAMN05444414_11081, A0A1M6ZKC3)
